EMBL GEMs Rhodanobacter glycinis MO64: Cysteine Metabolism
Organism: Rhodanobacter glycinis MO64
13 reactions and 14 genes.
The model file names no subsystems; reactions are grouped by the subsystem or pathway that their identifiers have in BiGG, VMH, KEGG or MetaCyc, so a group may be only a fragment of its pathway.

reaction | equation | compartment | EC | gene rule | PMID
Alanyl aminopeptidase (cys-gly) | Cys-Gly + H2O => L-Cysteine + Glycine | cytosol | 3.4.13.18 | WP_092701729.1 or WP_092702171.1 or WP_092702936.1 or WP_092703828.1 | -
Cysteine synthase  Thiosulfate | O-Acetyl-L-serine + Reduced thioredoxin + Thiosulfate <=> Acetate + L-Cysteine + H+ + Sulfite + Oxidized thioredoxin | cytosol | 2.5.1.47, 2.5.1.49, 4.2.99.8 | WP_092701784.1 | -
Cysteine Desulfhydrase | L-Cysteine + H2O => Hydrogen sulfide + Ammonium + Pyruvate | cytosol | 4.4.1.8 | WP_092700366.1 | -
Cysteine synthase | O-Acetyl-L-serine + Hydrogen sulfide => Acetate + L-Cysteine + H+ | cytosol | 2.5.1.65 | WP_092701784.1 or WP_092704266.1 | -
Cysteine synthase | O-Acetyl-L-serine + Hydrogen sulfide => Acetate + L-Cysteine | cytosol | 2.5.1.47, 2.5.1.65 | WP_092701784.1 | -
Sulfate adenyltransferase | ATP + GTP + H2O + Sulfate => Adenosine 5'-phosphosulfate + GDP + Phosphate + Diphosphate | cytosol | 2.7.7.4 | WP_008211601.1 | -
Adenylyl-sulfate kinase | Adenosine 5'-phosphosulfate + ATP => ADP + H+ + 3'-Phosphoadenylyl sulfate | cytosol | 2.7.1.25 | WP_092702098.1 | -
Phosphoadenylyl-sulfate reductase (thioredoxin) | 3'-Phosphoadenylyl sulfate + Reduced thioredoxin => 2 H+ + Adenosine 3',5'-bisphosphate + Sulfite + Oxidized thioredoxin | cytosol | 1.8.4.8 | WP_008217218.1 or WP_092701199.1 or (WP_008217218.1 and WP_092701199.1) | -
3',5'-bisphosphate nucleotidase | H2O + Adenosine 3',5'-bisphosphate => AMP + Phosphate | cytosol | 3.1.3.7 | WP_092705024.1 | -
Phosphoadenylyl-sulfate reductase (glutaredoxin) | Glutaredoxin (reduced) + 3'-Phosphoadenylyl sulfate => Glutaredoxin (oxidized) + 2 H+ + Adenosine 3',5'-bisphosphate + Sulfite | cytosol | 1.8.4.8 | WP_008209796.1 or WP_092701199.1 or WP_092702907.1 or (WP_008209796.1 and WP_092701199.1) or (WP_092701199.1 and WP_092702907.1) | -
Serine O-acetyltransferase | Acetyl-CoA + L-Serine <=> O-Acetyl-L-serine + CoA | cytosol | 2.3.1.30 | - | -
O-acetyl-L-serine sulfhydrylase | O-Acetyl-L-serine + Thiosulfate => Acetate + S-Sulfo-L-cysteine | cytosol | 2.5.1.47 | WP_092701784.1 | -
S-sulfo-L-cysteine sulfite lyase | 2 Reduced glutathione + S-Sulfo-L-cysteine => L-Cysteine + Oxidized glutathione + H+ + Sulfite | cytosol | - | - | -